# Cysteine and methionine metabolism - Serratia nematodiphila
KEGG pathway snem00270
Organism: Serratia nematodiphila (Prokaryotes > Bacteria > Enterobacteria > Serratia)
Projected from a reference pathway through KEGG orthologs, so not all of it need apply to this organism.
Class: Metabolism > Amino acid metabolism

## Methionine biosynthesis, aspartate => homoserine => methionine (module M00017, complete in this genome)
(1) L-Aspartate => 4-Phospho-L-aspartate. ATP + L-Aspartate <=> ADP + 4-Phospho-L-aspartate (R00480, EC 2.7.2.4). Catalysed by aspartate kinase: lysC (NLX84_22765); bifunctional aspartokinase / homoserine dehydrogenase 1: thrA (NLX84_03115); bifunctional aspartokinase / homoserine dehydrogenase 2: NLX84_24250.
(2) 4-Phospho-L-aspartate => L-Aspartate 4-semialdehyde. L-Aspartate 4-semialdehyde + Orthophosphate + NADP+ <=> 4-Phospho-L-aspartate + NADPH + H+ (R02291, EC 1.2.1.11). Catalysed by aspartate-semialdehyde dehydrogenase: asd (NLX84_23595).
(3) L-Aspartate 4-semialdehyde <=> L-Homoserine. L-Homoserine + NAD+ <=> L-Aspartate 4-semialdehyde + NADH + H+ (R01773, EC 1.1.1.3). Catalysed by bifunctional aspartokinase / homoserine dehydrogenase 1: thrA; bifunctional aspartokinase / homoserine dehydrogenase 2: NLX84_24250. Alternatively: L-Homoserine + NADP+ <=> L-Aspartate 4-semialdehyde + NADPH + H+ (R01775, EC 1.1.1.3). Catalysed by bifunctional aspartokinase / homoserine dehydrogenase 1: thrA; bifunctional aspartokinase / homoserine dehydrogenase 2: NLX84_24250.
(4) L-Homoserine <=> O-Succinyl-L-homoserine. Succinyl-CoA + L-Homoserine <=> CoA + O-Succinyl-L-homoserine (R01777, EC 2.3.1.46). Catalysed by homoserine O-succinyltransferase/O-acetyltransferase: metA (NLX84_22865).
(5) O-Succinyl-L-homoserine => L-Cystathionine. O-Succinyl-L-homoserine + L-Cysteine <=> L-Cystathionine + Succinate (R03260, EC 2.5.1.48). Catalysed by cystathionine gamma-synthase: metB (NLX84_24255).
(6) From the product of step 3: L-Homoserine => O-Phospho-L-homoserine. ATP + L-Homoserine <=> ADP + O-Phospho-L-homoserine (R01771, EC 2.7.1.39). Catalysed by homoserine kinase: thrB (NLX84_03120).
(7) O-Phospho-L-homoserine => L-Cystathionine. Reaction R13363. No gene is listed for this step.
(8) L-Cystathionine => L-Homocysteine. L-Cystathionine + H2O <=> L-Homocysteine + Ammonia + Pyruvate (R01286, EC 4.4.1.13). Catalysed by cysteine-S-conjugate beta-lyase: metC (NLX84_21565); cysteine-S-conjugate beta-lyase: NLX84_11495, NLX84_14130, NLX84_23170.
(9) L-Homocysteine => L-Methionine. 5-Methyltetrahydrofolate + L-Homocysteine <=> Tetrahydrofolate + L-Methionine (R00946, EC 2.1.1.13). Catalysed by 5-methyltetrahydrofolate--homocysteine methyltransferase: metH (NLX84_22820). Alternatively: 5-Methyltetrahydropteroyltri-L-glutamate + L-Homocysteine <=> Tetrahydropteroyltri-L-glutamate + L-Methionine (R04405, EC 2.1.1.14). Catalysed by 5-methyltetrahydropteroyltriglutamate--homocysteine methyltransferase: metE (NLX84_00935), NLX84_20550.

## Methionine degradation (module M00035, complete in this genome)
(1) L-Methionine => S-Adenosyl-L-methionine. Orthophosphate + Diphosphate + S-Adenosyl-L-methionine <=> ATP + L-Methionine + H2O (R00177, EC 2.5.1.6). Catalysed by S-adenosylmethionine synthetase: metK (NLX84_20735).
(2) S-Adenosyl-L-methionine => S-Adenosyl-L-homocysteine. S-Adenosyl-L-methionine + DNA cytosine <=> S-Adenosyl-L-homocysteine + 5-Methylcytosine in DNA (R04858, EC 2.1.1.37). Catalysed by DNA (cytosine-5)-methyltransferase 1: NLX84_09825.
(3) S-Adenosyl-L-homocysteine => L-Homocysteine. S-Adenosyl-L-homocysteine + H2O <=> Adenosine + L-Homocysteine (R00192, EC 3.13.2.1). Catalysed by adenosylhomocysteinase: NLX84_06625.
(4) L-Serine + L-Homocysteine => L-Cystathionine. L-Serine + L-Homocysteine <=> L-Cystathionine + H2O (R01290, EC 4.2.1.22). Catalysed by cystathionine beta-synthase: NLX84_08100.

## Cysteine biosynthesis, serine => cysteine (module M00021, complete in this genome)
(1) L-Serine <=> O-Acetyl-L-serine. L-Serine + Acetyl-CoA <=> O-Acetyl-L-serine + CoA (R00586, EC 2.3.1.30). Catalysed by serine O-acetyltransferase: NLX84_10185, cysE (NLX84_24400).
(2) O-Acetyl-L-serine + Hydrogen sulfide => L-Cysteine. O-Acetyl-L-serine + Hydrogen sulfide <=> L-Cysteine + Acetate (R00897, EC 2.5.1.47). Catalysed by cysteine synthase: cysK (NLX84_17900).

## Methionine salvage pathway (module M00034, partly present)
(1) L-Methionine => S-Adenosyl-L-methionine. Reaction R00177 (metK), as in step 1 of module M00035.
(2) S-Adenosyl-L-methionine => S-Adenosylmethioninamine. S-Adenosyl-L-methionine + H+ <=> S-Adenosylmethioninamine + CO2 (R00178, EC 4.1.1.50). Catalysed by S-adenosylmethionine decarboxylase: speD (NLX84_20875).
(3) S-Adenosylmethioninamine => 5'-Methylthioadenosine. Reaction R01920. No gene is listed for this step.
(4) 5'-Methylthioadenosine => 5-Methylthio-D-ribose. 5'-Methylthioadenosine + H2O <=> Adenine + 5-Methylthio-D-ribose (R01401, EC 3.2.2.9). Catalysed by adenosylhomocysteine nucleosidase: mtnN (NLX84_03610).
(5) 5-Methylthio-D-ribose => S-Methyl-5-thio-D-ribose 1-phosphate. ATP + 5-Methylthio-D-ribose <=> ADP + S-Methyl-5-thio-D-ribose 1-phosphate (R04143, EC 2.7.1.100). Catalysed by 5-methylthioribose kinase: mtnK (NLX84_04205).
  Alternative to steps 4-5: 5'-Methylthioadenosine => S-Methyl-5-thio-D-ribose 1-phosphate. 5'-Methylthioadenosine + Orthophosphate <=> Adenine + S-Methyl-5-thio-D-ribose 1-phosphate (R01402, EC 2.4.2.28). Catalysed by purine-nucleoside/S-methyl-5'-thioadenosine phosphorylase / adenosine deaminase: yfiH (NLX84_04020).
(6) S-Methyl-5-thio-D-ribose 1-phosphate <=> S-Methyl-5-thio-D-ribulose 1-phosphate (R04420, EC 5.3.1.23). Catalysed by methylthioribose-1-phosphate isomerase: mtnA (NLX84_04200).
(7) S-Methyl-5-thio-D-ribulose 1-phosphate => 2,3-Diketo-5-methylthiopentyl-1-phosphate. S-Methyl-5-thio-D-ribulose 1-phosphate <=> 2,3-Diketo-5-methylthiopentyl-1-phosphate + H2O (R07392, EC 4.2.1.109). Catalysed by methylthioribulose-1-phosphate dehydratase: NLX84_04185.
(8) 2,3-Diketo-5-methylthiopentyl-1-phosphate => 2-Hydroxy-3-keto-5-methylthiopentenyl-1-phosphate. Reaction R07393. No gene is listed for this step.
(9) 2-Hydroxy-3-keto-5-methylthiopentenyl-1-phosphate => 1,2-Dihydroxy-5-(methylthio)pent-1-en-3-one. Reaction R07394. No gene is listed for this step.
  Alternative to steps 8-9: 2,3-Diketo-5-methylthiopentyl-1-phosphate => 1,2-Dihydroxy-5-(methylthio)pent-1-en-3-one. 2,3-Diketo-5-methylthiopentyl-1-phosphate + H2O <=> 1,2-Dihydroxy-5-(methylthio)pent-1-en-3-one + Orthophosphate (R07395, EC 3.1.3.77). Catalysed by enolase-phosphatase E1: mtnC (NLX84_04190).
(10) 1,2-Dihydroxy-5-(methylthio)pent-1-en-3-one => 4-Methylthio-2-oxobutanoic acid. 1,2-Dihydroxy-5-(methylthio)pent-1-en-3-one + Oxygen <=> 4-Methylthio-2-oxobutanoic acid + Formate (R07364, EC 1.13.11.54). Catalysed by 1,2-dihydroxy-3-keto-5-methylthiopentene dioxygenase: NLX84_04195.
(11) 4-Methylthio-2-oxobutanoic acid => L-Methionine. 4-Methylthio-2-oxobutanoic acid + L-Glutamate <=> L-Methionine + 2-Oxoglutarate (R07396, EC 2.6.1.57). Catalysed by aromatic-amino-acid transaminase: NLX84_15590, NLX84_22600.

## Cysteine biosynthesis, methionine => cysteine (module M00609, partly present)
(1) L-Methionine => S-Adenosyl-L-methionine. Reaction R00177 (metK), as in step 1 of module M00035.
(2) S-Adenosyl-L-methionine => S-Adenosyl-L-homocysteine. Reaction R10404. No gene is listed for this step.
(3) S-Adenosyl-L-homocysteine => S-Ribosyl-L-homocysteine. S-Adenosyl-L-homocysteine + H2O <=> S-Ribosyl-L-homocysteine + Adenine (R00194, EC 3.2.2.9). Catalysed by adenosylhomocysteine nucleosidase: mtnN.
(4) S-Ribosyl-L-homocysteine => L-Homocysteine. S-Ribosyl-L-homocysteine <=> (S)-4,5-Dihydroxypentane-2,3-dione + L-Homocysteine (R01291, EC 4.4.1.21). Catalysed by S-ribosylhomocysteine lyase: luxS (NLX84_03925).
(5) L-Homocysteine => L-Cystathionine. Reaction R10305. No gene is listed for this step.
(6) L-Cystathionine <=> L-Cysteine. L-Cystathionine + H2O <=> L-Cysteine + Ammonia + 2-Oxobutanoate (R01001, EC 4.4.1.1). Catalysed by cystathionine gamma-lyase: NLX84_08095.

## Further reactions
  L-Methionine => Methanethiol. L-Methionine + H2O <=> Methanethiol + Ammonia + 2-Oxobutanoate (R00654, EC 4.4.1.11). Catalysed by methionine-gamma-lyase: NLX84_03670.
  1,2-Dihydroxy-5-(methylthio)pent-1-en-3-one => 3-(Methylthio)propanoate. 1,2-Dihydroxy-5-(methylthio)pent-1-en-3-one + Oxygen <=> 3-(Methylthio)propanoate + Formate + CO (R07363, EC 1.13.11.53). Catalysed by 1,2-dihydroxy-3-keto-5-methylthiopentene dioxygenase: NLX84_04195.
  L-Homocysteine => L-Methionine. S-Methyl-L-methionine + L-Homocysteine <=> 2 L-Methionine (R11063, EC 2.1.1.10). Catalysed by homocysteine S-methyltransferase: mmuM (NLX84_18020).
  L-Homoserine => O-Acetyl-L-homoserine. Acetyl-CoA + L-Homoserine <=> CoA + O-Acetyl-L-homoserine (R01776, EC 2.3.1.31). Catalysed by homoserine O-succinyltransferase/O-acetyltransferase: metA.
  O-Acetyl-L-homoserine => L-Homocysteine. O-Acetyl-L-homoserine + Thiosulfate + Thioredoxin + H+ <=> L-Homocysteine + Sulfite + Thioredoxin disulfide + Acetate (R02026). Catalysed by cystathionine gamma-synthase: metB.
  O-Acetyl-L-homoserine => L-Cystathionine. O-Acetyl-L-homoserine + L-Cysteine <=> L-Cystathionine + Acetate (R03217, EC 2.5.1.48). Catalysed by cystathionine gamma-synthase: metB.
  O-Succinyl-L-homoserine => 2-Oxobutanoate. O-Succinyl-L-homoserine + H2O <=> 2-Oxobutanoate + Succinate + Ammonia (R00999, EC 2.5.1.48). Catalysed by cystathionine gamma-synthase: metB.
  2-Oxobutanoate <=> (S)-2-Aminobutanoate. (S)-2-Aminobutanoate + 2-Oxoglutarate <=> 2-Oxobutanoate + L-Glutamate (R10991, EC 2.6.1.42). Catalysed by branched-chain amino acid aminotransferase: NLX84_24090.
  (S)-2-Aminobutanoate => gamma-L-Glutamyl-L-2-aminobutyrate. ATP + L-Glutamate + (S)-2-Aminobutanoate <=> ADP + Orthophosphate + gamma-L-Glutamyl-L-2-aminobutyrate (R10993, EC 6.3.2.2). Catalysed by glutamate---cysteine ligase: gshA (NLX84_03920).
  O-Succinyl-L-homoserine => L-Homocysteine. O-Succinyl-L-homoserine + Hydrogen sulfide <=> L-Homocysteine + Succinate (R01288, EC 2.5.1.48). Catalysed by cystathionine gamma-synthase: metB.
  L-Cysteine <=> Pyruvate. L-Cysteine + H2O <=> Hydrogen sulfide + Pyruvate + Ammonia (R00782, EC 4.4.1.1, 4.4.1.13, 4.4.1.28). Catalysed by cystathionine gamma-lyase: NLX84_08095; cysteine-S-conjugate beta-lyase: metC; cysteine-S-conjugate beta-lyase: NLX84_11495, NLX84_14130, NLX84_23170; L-cysteine desulfidase: NLX84_05145.
  3-Sulfino-L-alanine => 3-Sulfinylpyruvate. 3-Sulfino-L-alanine + 2-Oxoglutarate <=> 3-Sulfinylpyruvate + L-Glutamate (R02619, EC 2.6.1.1). Catalysed by aspartate aminotransferase: NLX84_08615.
  Mercaptopyruvate => Pyruvate. Mercaptopyruvate + Thioredoxin <=> Hydrogen sulfide + Pyruvate + Thioredoxin disulfide (R03105, EC 2.8.1.2). Catalysed by thiosulfate/3-mercaptopyruvate sulfurtransferase: sseA (NLX84_07080).
  L-Cysteine <=> Mercaptopyruvate. L-Cysteine + 2-Oxoglutarate <=> Mercaptopyruvate + Glutamate (R00896, EC 2.6.1.1). Catalysed by aspartate aminotransferase: NLX84_08615.
  L-Cysteate <=> 3-Sulfopyruvate. L-Cysteate + 2-Oxoglutarate <=> 3-Sulfopyruvate + L-Glutamate (R02433, EC 2.6.1.1). Catalysed by aspartate aminotransferase: NLX84_08615.
  L-Cysteine <=> D-Cysteine (R00903, EC 5.1.1.10). Catalysed by amino-acid racemase: NLX84_17725.
  D-Cysteine => Pyruvate. D-Cysteine + H2O <=> Hydrogen sulfide + Ammonia + Pyruvate (R01874, EC 4.4.1.15). Catalysed by D-cysteine desulfhydrase: NLX84_14755.
  L-Cystine => Thiocysteine. L-Cystine + H2O <=> Pyruvate + Ammonia + Thiocysteine (R02408, EC 4.4.1.1, 4.4.1.13). Catalysed by cystathionine gamma-lyase: NLX84_08095; cysteine-S-conjugate beta-lyase: metC; cysteine-S-conjugate beta-lyase: NLX84_11495, NLX84_14130, NLX84_23170.
  L-Serine => Dehydroalanine. L-Serine <=> Dehydroalanine + H2O (R00590, EC 4.3.1.17). Catalysed by L-serine dehydratase: NLX84_08175, sdaA (NLX84_14240).
  3-Phosphonooxypyruvate <=> 3-Phospho-D-glycerate. 3-Phospho-D-glycerate + NAD+ <=> 3-Phosphonooxypyruvate + NADH + H+ (R01513, EC 1.1.1.95). Catalysed by D-3-phosphoglycerate dehydrogenase / 2-oxoglutarate reductase: serA (NLX84_20450).
  O-Phospho-L-serine => L-Cysteine. O-Phospho-L-serine + Hydrogen sulfide <=> L-Cysteine + Orthophosphate (R07274, EC 2.5.1.47). Catalysed by cysteine synthase: cysK.
  O-Acetyl-L-serine => S-Sulfo-L-cysteine. O-Acetyl-L-serine + Thiosulfate <=> S-Sulfo-L-cysteine + Acetate (R03132, EC 2.5.1.144). Catalysed by S-sulfo-L-cysteine synthase (O-acetyl-L-serine-dependent): cysM (NLX84_17930).
  L-Methionine S-oxide => L-Methionine. L-Methionine + Thioredoxin disulfide + H2O <=> L-Methionine S-oxide + Thioredoxin (R02025, EC 1.8.4.14). Catalysed by L-methionine (R)-S-oxide reductase: NLX84_10730.
  (2R)-3-Sulfolactate <=> 3-Sulfopyruvate. (2R)-3-Sulfolactate + NAD+ <=> 3-Sulfopyruvate + NADH + H+ (R07136, EC 1.1.1.37). Catalysed by malate dehydrogenase: mdh (NLX84_01855), NLX84_22425.

## Modules complete in this genome
  Cysteine biosynthesis, serine => cysteine (M00021)
  Methionine degradation (M00035)
  Cysteine biosynthesis, homocysteine + serine => cysteine (M00338)
  Methionine biosynthesis, aspartate => homoserine => methionine (M00017)
